Tricarboxylic acid cycle in Flammeovirga aprica JL-4

Class: Carbohydrate metabolism. Proteins placed by automatic annotation (unreviewed entries).

Sub-pathway: isocitrate from oxaloacetate
Step 1 of 2: citrate synthase (unknown stereospecificity) (EC 2.3.3.16); citrate (Si)-synthase (EC 2.3.3.1). Genes: HHU12_03615 (A0A7X9P086)
  oxaloacetate + acetyl-CoA + H2O = citrate + CoA + H(+) [RHEA:16845]

Sub-pathway: succinate from succinyl-CoA (ligase route)
Step 1 of 1: succinate--CoA ligase (ADP-forming) (EC 6.2.1.5); succinate--CoA ligase (GDP-forming) (EC 6.2.1.4). Genes: sucC (HHU12_03625, A0A7X9P267), sucD (HHU12_31875, A0A7X9S1C0)
  succinate + ATP + CoA = succinyl-CoA + ADP + phosphate [RHEA:17661]
  GTP + succinate + CoA = succinyl-CoA + GDP + phosphate [RHEA:22120]
